A KEGG organism pathway
Organism: Chenopodium quinoa (quinoa) (Eukaryotes > Plants > Eudicots > Goosefoot family)
The steps and any description are KEGG's general ones. This genome's genes are matched to them by orthology.
Only part of this genome's gene assignments is listed here.

## Interactions and regulation (reference wiring, genes placed by orthology)
Key: -> activation, -| inhibition, => induced expression, =| repressed expression, --- binding, -+- dissociation, ..> indirect effect, -/- lost interaction, ... state change.
110714128 [FANCM] --- 110684015 [APITD1] group (110684015 [APITD1], 110686962 [APITD1], 110725017 [APITD1], 110687862 [STRA13])
the complex of 110698646 [BLM] group (110698646 [BLM], 110703234 [BLM], 110715834 [BLM], 110721793 [BLM]) + 110684607 [RMI1] + 110731814 [RMI2] + 110701284 [TOP3] group (110701284 [TOP3], 110711530 [TOP3], 110714734 [TOP3], 110736615 [TOP3]) --- 110714128 [FANCM]; 110683002 [RFA1] group (110683002 [RFA1], 110700711 [RFA1], 110715783 [RFA1], 110726335 [RFA1], 110730074 [RFA1], 110732651 [RFA1], 110690838 [RFA2], 110692254 [RFA2], 110696311 [RFA2], 110705342 [RFA2], 110710474 [RFA2], 110704356 [RPA3], 110723142 [RPA3])
110710775 [BRCA2]/110733881 [BRCA2] -> 110715930 [RAD51]/110721849 [RAD51]

## Genes
110701284: DNA topoisomerase 3-alpha-like isoform X1 [K03165; EC 5.6.2.1]
110711530: LOW QUALITY PROTEIN: DNA topoisomerase 3-beta-like [K03165; EC 5.6.2.1]
110714734: DNA topoisomerase 3-beta-like isoform X1 [K03165; EC 5.6.2.1]
110736615: DNA topoisomerase 3-alpha-like [K03165; EC 5.6.2.1]
110684985: DNA polymerase kappa [K03511; EC 2.7.7.7]
110715930: DNA repair protein RAD51 homolog [K04482]
110721849: DNA repair protein RAD51 homolog [K04482]
110683002: replication protein A 70 kDa DNA-binding subunit A-like [K07466]
110700711: replication protein A 70 kDa DNA-binding subunit B-like [K07466]
110715783: replication protein A 70 kDa DNA-binding subunit A-like [K07466]
110726335: replication protein A 70 kDa DNA-binding subunit B-like [K07466]
110730074: replication protein A 70 kDa DNA-binding subunit A-like [K07466]
110732651: replication protein A 70 kDa DNA-binding subunit A-like [K07466]
110714197: DNA mismatch repair protein MLH1-like [K08734]
110710775: protein BREAST CANCER SUSCEPTIBILITY 2 homolog B-like [K08775]
110733881: protein BREAST CANCER SUSCEPTIBILITY 2 homolog B-like isoform X1 [K08775]
110738339: crossover junction endonuclease MUS81-like isoform X1 [K08991; EC 3.1.22.-]
110690838: replication protein A 32 kDa subunit B-like [K10739]
110692254: replication protein A 32 kDa subunit B-like [K10739]
110696311: replication protein A 32 kDa subunit A-like [K10739]
110705342: replication protein A 32 kDa subunit A-like [K10739]
110710474: replication protein A 32 kDa subunit A-like isoform X1 [K10739]
110704356: replication protein A 14 kDa subunit B-like [K10740]
110723142: replication protein A 14 kDa subunit B-like [K10740]
110730289: DNA repair endonuclease UVH1-like [K10848; EC 3.1.-.-]
110732421: DNA repair endonuclease UVH1-like [K10848; EC 3.1.-.-]
110714128: fanconi anemia group M protein [K10896]
110698646: ATP-dependent DNA helicase Q-like 4A [K10901; EC 5.6.2.4]
110703234: ATP-dependent DNA helicase Q-like 4A [K10901; EC 5.6.2.4]
110715834: ATP-dependent DNA helicase Q-like 3 isoform X1 [K10901; EC 5.6.2.4]
110721793: LOW QUALITY PROTEIN: ATP-dependent DNA helicase Q-like 3 [K10901; EC 5.6.2.4]
110684607: LOW QUALITY PROTEIN: recQ-mediated genome instability protein 1-like [K10990]
110687895: telomere length regulation protein TEL2 homolog [K11137]
110726813: telomere length regulation protein TEL2 homolog [K11137]
110684015: protein MHF1 homolog [K11511]
110686962: protein MHF1 homolog [K11511]
110725017: protein MHF1 homolog [K11511]
110687862: centromere protein X [K15360]
110731814: uncharacterized protein LOC110731814 [K15365]

Name of this pathway: Fanconi anemia pathway - Chenopodium quinoa (quinoa)
KEGG pathway cqi03460
Class: Genetic Information Processing > Replication and repair
